Glyoxylate cycle in Arthrobacter pityocampae

Class: Carbohydrate metabolism. Proteins placed by automatic annotation (unreviewed entries).

Sub-pathway: (S)-malate from isocitrate
Step 2 of 2: malate synthase (EC 2.3.3.9). Genes: C4K88_14610 (A0A2S5IUG8)
  glyoxylate + acetyl-CoA + H2O = (S)-malate + CoA + H(+) [RHEA:18181]
